Agmatine biosynthesis in Fimbriiglobus ruber

Class: Amine and polyamine biosynthesis. Proteins placed by automatic annotation (unreviewed entries).

Sub-pathway: agmatine from L-arginine
Step 1 of 1: arginine decarboxylase (EC 4.1.1.19). Genes: speA (FRUB_05914, A0A225DCT0)
  L-arginine + H(+) = agmatine + CO2 [RHEA:17641]
